# Caprolactam degradation - Microbacterium invictum
KEGG pathway minv00930
Organism: Microbacterium invictum (Prokaryotes > Bacteria > Actinomycetota > Microbacterium)
Genes are placed on KEGG's reference pathway by orthology. The organism may not use every step.
Class: Metabolism > Xenobiotics biodegradation and metabolism

## Reactions
* Adipate semialdehyde => Adipate. Adipate semialdehyde + NADP+ + H2O <=> Adipate + NADPH + H+ (R05099, EC 1.2.1.4). Catalysed by NADP-dependent aldehyde dehydrogenase: T9R20_01615.
* 5-Carboxy-2-pentenoyl-CoA => (3S)-3-Hydroxyadipyl-CoA. 5-Carboxy-2-pentenoyl-CoA + H2O <=> (3S)-3-Hydroxyadipyl-CoA (R06942, EC 4.2.1.17). Catalysed by enoyl-CoA hydratase: T9R20_02835.
